Organism: Actinidia chinensis
Source: MapMan bin assignment (PLAZA 5.0)

Genes assigned to this bin (9):
Actinidia00108, Actinidia07893, Actinidia27740, Actinidia09528, Actinidia10781, Actinidia05052, Actinidia09768, Actinidia11886, Actinidia13721

MapMan bin: Multi-process regulation > Rop-GTPase regulatory system > guanine nucleotide dissociation inhibitor (RopGDI)
Identifier: 27.4.4
Parent bin: Multi-process regulation > Rop-GTPase regulatory system
